# Coenzyme metabolism > prenylquinone biosynthesis > solanesyl diphosphate synthase activities

Organism: Selaginella moellendorffii
Source: MapMan bin assignment (PLAZA 5.0)

Coenzyme metabolism > prenylquinone biosynthesis > solanesyl diphosphate synthase activities > solanesyl diphosphate synthase (SPS1/2) (1):
- SMO201G0139

Coenzyme metabolism > prenylquinone biosynthesis > solanesyl diphosphate synthase activities > trans-long-chain prenyl diphosphate synthase (PPPS) (1):
SMO141G0186

Identifier: 7.8.2
Parent bin: Coenzyme metabolism > prenylquinone biosynthesis
Child terms with annotated genes: Coenzyme metabolism > prenylquinone biosynthesis > solanesyl diphosphate synthase activities > solanesyl diphosphate synthase (SPS1/2) (1); Coenzyme metabolism > prenylquinone biosynthesis > solanesyl diphosphate synthase activities > trans-long-chain prenyl diphosphate synthase (PPPS) (1)
